UDP-alpha-D-xylose biosynthesis in Rhodococcus equi 103S

Class: Nucleotide-sugar biosynthesis. Proteins placed by automatic annotation (unreviewed entries).

Other members. Genes: REQ_26010 (A0A3S5Y7W1)
